Hypophosphatasia (SMP0120787, PW122048)

Organism: Rattus norvegicus
Category: Metabolite Pathway / Disease

Reactions:
1. Glycolaldehyde => Pyridoxine; in Cytosol
2. Pyridoxine + Phosphoric acid => Pyridoxine 5'-phosphate + Water; enzyme: Pyridoxal kinase (Pdxk); EC 2.7.1.35; in Cytosol
3. Pyridoxine 5'-phosphate + Water => Pyridoxine + Phosphoric acid; enzyme: Pyridoxal phosphate phosphatase (Pdxp); in Cytosol
4. Pyridoxal + Phosphoric acid => Pyridoxal 5'-phosphate + Water; enzyme: Pyridoxal kinase (Pdxk), Alkaline phosphatase, tissue-nonspecific isozyme (Alpl); EC 3.1.3.1; in Cytosol
5. Pyridoxal 5'-phosphate + Hydrogen peroxide => Oxygen + Pyridoxine 5'-phosphate; enzyme: Pyridoxine-5'-phosphate oxidase (Pnpo); EC 1.4.3.5; in Cytosol
6. Pyridoxal 5'-phosphate + Water => Pyridoxal + Phosphoric acid; enzyme: Pyridoxal phosphate phosphatase (Pdxp); in Cytosol
7. Transport: Pyridoxal [Extracellular Space] => Pyridoxal [Cytosol]
8. Oxygen + Pyridoxal + Water => 4-Pyridoxic acid + Hydrogen peroxide; enzyme: Aldehyde oxidase 1 (Aox1); in Cytosol
9. 4-Pyridoxic acid => 2-Methyl-3-hydroxy-5-formylpyridine-4-carboxylate; in Cytosol
10. 2-Methyl-3-hydroxy-5-formylpyridine-4-carboxylate => 3-Hydroxy-2-methylpyridine-4,5-dicarboxylate; in Cytosol
11. Pyridoxal + Hydrogen peroxide => Oxygen + Pyridoxine; enzyme: Pyridoxine-5'-phosphate oxidase (Pnpo); EC 1.4.3.5; in Cytosol
12. Phosphoric acid + Pyridoxamine => Pyridoxamine 5'-phosphate + Water; enzyme: Pyridoxal kinase (Pdxk); EC 2.7.1.35; in Cytosol
13. Oxygen + Pyridoxamine 5'-phosphate + Water => Ammonia + Pyridoxal 5'-phosphate + Hydrogen peroxide; enzyme: Pyridoxine-5'-phosphate oxidase (Pnpo); EC 1.4.3.5; in Cytosol
14. Pyridoxamine 5'-phosphate + Water => Phosphoric acid + Pyridoxamine; enzyme: Pyridoxal phosphate phosphatase (Pdxp), Alkaline phosphatase, tissue-nonspecific isozyme (Alpl); EC 3.1.3.1; in Cytosol
15. Transport: Pyridoxamine [Extracellular Space] => Pyridoxamine [Cytosol]
16. Oxygen + Pyridoxamine + Water => Pyridoxal + Ammonia + Hydrogen peroxide; enzyme: Pyridoxine-5'-phosphate oxidase (Pnpo); EC 1.4.3.5; in Cytosol

Linked pathways:
Sphingolipid Metabolism (SMP0000034) via Pyridoxal 5'-phosphate; Valine, Leucine, and Isoleucine Degradation (SMP0000032) via Pyridoxal 5'-phosphate; Phenylalanine and Tyrosine Metabolism (SMP0000008) via Pyridoxal 5'-phosphate; Gluconeogenesis (SMP0000128) via Pyridoxal 5'-phosphate; Tyrosine Metabolism (SMP0000006) via Pyridoxal 5'-phosphate; Glycine and Serine Metabolism (SMP0000004) via Pyridoxal 5'-phosphate; Porphyrin Metabolism (SMP0000024) via Pyridoxal 5'-phosphate

Proteins:
Aldehyde oxidase 1 (Aox1, Q9R240); Pyridoxine-5'-phosphate oxidase (Pnpo, O88794); Alkaline phosphatase, tissue-nonspecific isozyme (Alpl, P70707); Pyridoxal phosphate phosphatase (Pdxp, Q8VD52); Pyridoxal kinase (Pdxk, O35331)

Metabolites:
2-Methyl-3-hydroxy-5-formylpyridine-4-carboxylate; 3-Hydroxy-2-methylpyridine-4,5-dicarboxylate; 4-Pyridoxic acid; Ammonia; Glycolaldehyde; Hydrogen peroxide; Oxygen; Phosphoric acid; Pyridoxal; Pyridoxal 5'-phosphate; Pyridoxamine; Pyridoxamine 5'-phosphate; Pyridoxine; Pyridoxine 5'-phosphate; Water

Summary:
Infantile hypophosphatasia, also called I-HPP, is a severe, rare and fatal metabolic bone disease and an inborn error of metabolism. I-HPP is caused by a defective alkaline phosphatase, tissue-nonspecific isozyme, which catalyzes the conversion of pyridoxal 5'-phosphate into pyridoxal and conversion of pyridoxamine 5'-phosphate to pyridoxamine. Both products are important for later metabolism. Early symptoms of the disorder include poor feeding, irritability, hypotonia (state of low muscle tone), failure to thrive and seizures.. Treatment with enzyme replacement therapy using bone-targeting recombinant alkaline phosphatase is very effective. It is a very rare genetic disease happened in infant, with 90 cases have been reported to date.

References:
PMID 20301329, PMID 3422431, PMID 2895632, PMID 2544423, PMID 9601034, PMID 15489334, PMID 22673903, PMID 9920943, PMID 9224775, PMID 17353002